MapMan bin: Protein translocation > mitochondrion > outer mitochondrion membrane TOM translocation system > component Tom7
Species: Eucalyptus grandis
Database: MapMan bin assignment (PLAZA 5.0)
Identifier: 23.2.1.3
Parent bin: Protein translocation > mitochondrion > outer mitochondrion membrane TOM translocation system

Genes assigned to this bin (1):
- Eucgr.H00014
